Lipoprotein biosynthesis (diacylglyceryl transfer) in Alterirhizorhabdus solaris

Class: Protein modification. Proteins placed by automatic annotation (unreviewed entries).

Member: phosphatidylglycerol--prolipoprotein diacylglyceryl transferase (EC 2.5.1.145). Genes: lgt (FOY91_21075, A0A558QRJ3)
  L-cysteinyl-[prolipoprotein] + a 1,2-diacyl-sn-glycero-3-phospho-(1'-sn-glycerol) = an S-1,2-diacyl-sn-glyceryl-L-cysteinyl-[prolipoprotein] + sn-glycerol 1-phosphate + H(+) [RHEA:56712]
